Heme biosynthesis in Arcticibacterium luteifluviistationis SM1504T

Genome GCF_003258705.1 (Bacteroidota); 13 of 14 orthologous groups present.

- GlnS, Glutamyl-tRNA synthetase (COG0008; EC 6.1.1.17): DJ013_RS07305 (WP_111371088.1, 499 aa), DJ013_RS21785 (WP_111374038.1, 552 aa)
  tRNA(Glu) + L-glutamate + ATP = L-glutamyl-tRNA(Glu) + AMP + diphosphate
- HemA, Glutamyl-tRNA reductase (COG0373; EC 1.2.1.70): DJ013_RS06355 (WP_111370911.1, 418 aa)
  (S)-4-amino-5-oxopentanoate + tRNA(Glu) + NADP(+) = L-glutamyl-tRNA(Glu) + NADPH + H(+)
- HemL, Glutamate-1-semialdehyde aminotransferase (COG0001; EC 5.4.3.8): DJ013_RS12095 (WP_111372065.1, 429 aa)
  (S)-4-amino-5-oxopentanoate = 5-aminolevulinate
- HemB, Delta-aminolevulinic acid dehydratase (porphobilinogen synthase) (COG0113; EC 4.2.1.24): DJ013_RS19115 (WP_111373531.1, 326 aa)
  2 5-aminolevulinate = porphobilinogen + 2 H2O + H(+)
- HemC, Porphobilinogen deaminase (COG0181; EC 2.5.1.61): DJ013_RS09145 (WP_204356600.1, 305 aa)
  4 porphobilinogen + H2O = hydroxymethylbilane + 4 NH4(+)
- HemD, Uroporphyrinogen-III synthase (COG1587; EC 4.2.1.75): DJ013_RS13025 (WP_111372230.1, 265 aa)
  hydroxymethylbilane = uroporphyrinogen III + H2O
- HemE, Uroporphyrinogen-III decarboxylase (COG0407; EC 4.1.1.37): DJ013_RS14505 (WP_111372610.1, 339 aa)
  uroporphyrinogen III + 4 H(+) = coproporphyrinogen III + 4 CO2
- HemF, Coproporphyrinogen III oxidase, oxygen-dependent (COG0408; EC 1.3.3.3): DJ013_RS01360 (WP_204356557.1, 300 aa)
  coproporphyrinogen III + O2 + 2 H(+) = protoporphyrinogen IX + 2 CO2 + 2 H2O
- HemN, Coproporphyrinogen III oxidase, SAM-dependent (COG0635; EC 1.3.98.3): DJ013_RS01045 (WP_111369945.1, 372 aa), DJ013_RS15540 (WP_111372867.1, 453 aa)
  coproporphyrinogen III + 2 S-adenosyl-L-methionine = protoporphyrinogen IX + 2 5'-deoxyadenosine + 2 L-methionine + 2 CO2
- HemY, Protoporphyrinogen IX oxidase (COG1232; EC 1.3.3.4): DJ013_RS17510 (WP_111373241.1, 445 aa)
  protoporphyrinogen IX + 3 O2 = protoporphyrin IX + 3 H2O2
- HemJ, Protoporphyrinogen oxidase HemJ (COG1981; EC 1.3.99.-): DJ013_RS03355 (WP_111370359.1, 178 aa)
- HemH, Protoheme ferro-lyase (ferrochelatase) (COG0276; EC 4.99.1.1): DJ013_RS06615 (WP_111370959.1, 341 aa)
- CysG2, Siroheme synthase (precorrin-2 oxidase/ferrochelatase domain) (COG1648; EC 1.3.1.76): DJ013_RS15290 (WP_111372820.1, 190 aa)
  precorrin-2 + NAD(+) = sirohydrochlorin + NADH + 2 H(+)
Not found in this genome: FldA (COG0716)
